Citrate cycle (TCA cycle) - Sphingomonas melonis
KEGG pathway smy00020
Organism: Sphingomonas melonis (Prokaryotes > Bacteria > Alphaproteobacteria > Sphingomonas)
The steps and any description are KEGG's general ones. This genome's genes are matched to them by orthology.
Class: Metabolism > Carbohydrate metabolism

The citrate cycle (TCA cycle, Krebs cycle) is an important aerobic pathway for the final steps of the oxidation of carbohydrates and fatty acids. The cycle starts with acetyl-CoA, the activated form of acetate, derived from glycolysis and pyruvate oxidation for carbohydrates and from beta oxidation of fatty acids. The two-carbon acetyl group in acetyl-CoA is transferred to the four-carbon compound of oxaloacetate to form the six-carbon compound of citrate. In a series of reactions two carbons in citrate are oxidized to CO2 and the reaction pathway supplies NADH for use in the oxidative phosphorylation and other metabolic processes. The pathway also supplies important precursor metabolites including 2-oxoglutarate. At the end of the cycle the remaining four-carbon part is transformed back to oxaloacetate. According to the genome sequence data, many organisms seem to lack genes for the full cycle, but contain genes for specific segments.

Citrate cycle (TCA cycle, Krebs cycle) (module M00009, complete in this genome):
(1) Acetyl-CoA + Oxaloacetate <=> Citrate. Citrate + CoA <=> Acetyl-CoA + H2O + Oxaloacetate (R00351, EC 2.3.3.1). Catalysed by citrate synthase: BJP26_10055.
(2) Citrate <=> Isocitrate. Citrate <=> cis-Aconitate + H2O (R01325, EC 4.2.1.3). Catalysed by aconitate hydratase: BJP26_05885. Then: Isocitrate <=> cis-Aconitate + H2O (R01900, EC 4.2.1.3). Catalysed by aconitate hydratase: BJP26_05885. Alternatively: Citrate <=> Isocitrate (R01324, EC 4.2.1.3). Catalysed by aconitate hydratase: BJP26_05885.
(3) Isocitrate => 2-Oxoglutarate. Isocitrate + NADP+ <=> Oxalosuccinate + NADPH + H+ (R01899, EC 1.1.1.42). Catalysed by isocitrate dehydrogenase: BJP26_09125. Then: Oxalosuccinate <=> 2-Oxoglutarate + CO2 (R00268, EC 1.1.1.42). Catalysed by isocitrate dehydrogenase: BJP26_09125. Alternatively: Isocitrate + NADP+ <=> 2-Oxoglutarate + CO2 + NADPH + H+ (R00267, EC 1.1.1.42). Catalysed by isocitrate dehydrogenase: BJP26_09125.
(4) 2-Oxoglutarate + Enzyme N6-(lipoyl)lysine => [Dihydrolipoyllysine-residue succinyltransferase] S-succinyldihydrolipoyllysine. 2-Oxoglutarate + Thiamin diphosphate <=> 3-Carboxy-1-hydroxypropyl-ThPP + CO2 (R00621, EC 1.2.4.2). Catalysed by 2-oxoglutarate dehydrogenase E1 component: BJP26_07930. Then: 3-Carboxy-1-hydroxypropyl-ThPP + Enzyme N6-(lipoyl)lysine <=> [Dihydrolipoyllysine-residue succinyltransferase] S-succinyldihydrolipoyllysine + Thiamin diphosphate (R03316, EC 1.2.4.2). Catalysed by 2-oxoglutarate dehydrogenase E1 component: BJP26_07930. Alternatively: 2-Oxoglutarate + Enzyme N6-(lipoyl)lysine <=> [Dihydrolipoyllysine-residue succinyltransferase] S-succinyldihydrolipoyllysine + CO2 (R01700, EC 1.2.4.2). Catalysed by 2-oxoglutarate dehydrogenase E1 component: BJP26_07930.
(5) [Dihydrolipoyllysine-residue succinyltransferase] S-succinyldihydrolipoyllysine <=> Succinyl-CoA + Enzyme N6-(dihydrolipoyl)lysine. Succinyl-CoA + Enzyme N6-(dihydrolipoyl)lysine <=> CoA + [Dihydrolipoyllysine-residue succinyltransferase] S-succinyldihydrolipoyllysine (R02570, EC 2.3.1.61). Catalysed by 2-oxoglutarate dehydrogenase E2 component (dihydrolipoamide succinyltransferase): BJP26_07935.
(6) Enzyme N6-(dihydrolipoyl)lysine <=> Enzyme N6-(lipoyl)lysine. Enzyme N6-(dihydrolipoyl)lysine + NAD+ <=> Enzyme N6-(lipoyl)lysine + NADH + H+ (R07618, EC 1.8.1.4). Catalysed by dihydrolipoyl dehydrogenase: BJP26_12380, BJP26_07940.
(7) Succinyl-CoA <=> Succinate. ATP + Succinate + CoA <=> ADP + Orthophosphate + Succinyl-CoA (R00405, EC 6.2.1.5). Catalysed by succinyl-CoA synthetase alpha subunit: BJP26_07925; succinyl-CoA synthetase beta subunit: BJP26_02825. Alternatively: Succinyl-CoA + Acetate <=> Acetyl-CoA + Succinate (R10343, EC 2.8.3.18). Catalysed by succinyl-CoA:acetate CoA-transferase: BJP26_06985, BJP26_19195.
(8) Succinate <=> Fumarate. Quinone + Succinate <=> Hydroquinone + Fumarate (R02164, EC 1.3.5.1). Catalysed by succinate dehydrogenase flavoprotein subunit: BJP26_12795; succinate dehydrogenase iron-sulfur subunit: BJP26_07895; succinate dehydrogenase cytochrome b subunit: BJP26_12805; succinate dehydrogenase membrane anchor subunit: BJP26_12800.
(9) Fumarate <=> (S)-Malate. (S)-Malate <=> Fumarate + H2O (R01082, EC 4.2.1.2). Catalysed by fumarate hydratase, class I: BJP26_12020; fumarate hydratase, class II: BJP26_11020.
(10) (S)-Malate <=> Oxaloacetate. (S)-Malate + NAD+ <=> Oxaloacetate + NADH + H+ (R00342, EC 1.1.1.37). Catalysed by malate dehydrogenase: BJP26_07915.

Pyruvate oxidation, pyruvate => acetyl-CoA (module M00307, complete in this genome):
(1) Pyruvate + Thiamin diphosphate => 2-(alpha-Hydroxyethyl)thiamine diphosphate. Pyruvate + Thiamin diphosphate <=> 2-(alpha-Hydroxyethyl)thiamine diphosphate + CO2 (R00014, EC 1.2.4.1). Catalysed by pyruvate dehydrogenase E1 component subunit alpha: BJP26_08805; pyruvate dehydrogenase E1 component subunit beta: BJP26_08800.
(2) 2-(alpha-Hydroxyethyl)thiamine diphosphate + Enzyme N6-(lipoyl)lysine <=> [Dihydrolipoyllysine-residue acetyltransferase] S-acetyldihydrolipoyllysine + Thiamin diphosphate (R03270, EC 1.2.4.1). Catalysed by pyruvate dehydrogenase E1 component subunit alpha: BJP26_08805; pyruvate dehydrogenase E1 component subunit beta: BJP26_08800.
(3) [Dihydrolipoyllysine-residue acetyltransferase] S-acetyldihydrolipoyllysine <=> Acetyl-CoA + Enzyme N6-(dihydrolipoyl)lysine. Acetyl-CoA + Enzyme N6-(dihydrolipoyl)lysine <=> CoA + [Dihydrolipoyllysine-residue acetyltransferase] S-acetyldihydrolipoyllysine (R02569, EC 2.3.1.12). Catalysed by pyruvate dehydrogenase E2 component (dihydrolipoyllysine-residue acetyltransferase): BJP26_12395.
* Alternative to steps 1-3: Pyruvate => Acetyl-CoA. Pyruvate + CoA + NAD+ <=> Acetyl-CoA + CO2 + NADH + H+ (R00209, EC 1.2.1.104). Catalysed by pyruvate dehydrogenase E1 component subunit alpha: BJP26_08805; pyruvate dehydrogenase E1 component subunit beta: BJP26_08800; dihydrolipoyl dehydrogenase: BJP26_12380, BJP26_07940; pyruvate dehydrogenase E2 component (dihydrolipoyllysine-residue acetyltransferase): BJP26_12395.
(4) Enzyme N6-(dihydrolipoyl)lysine <=> Enzyme N6-(lipoyl)lysine. Reaction R07618 (BJP26_12380, BJP26_07940), as in step 6 of module M00009.

Further reactions:
* Oxaloacetate => Phosphoenolpyruvate. ATP + Oxaloacetate <=> ADP + Phosphoenolpyruvate + CO2 (R00341, EC 4.1.1.49). Catalysed by phosphoenolpyruvate carboxykinase (ATP): BJP26_08570.

Modules complete in this genome:
* Citrate cycle, first carbon oxidation, oxaloacetate => 2-oxoglutarate (M00010)
* Citrate cycle, second carbon oxidation, 2-oxoglutarate => oxaloacetate (M00011)
* Gluconeogenesis, oxaloacetate => fructose-6P (M00003)
* Citrate cycle (TCA cycle, Krebs cycle) (M00009)
* Pyruvate oxidation, pyruvate => acetyl-CoA (M00307)
* Methylcitrate cycle (M00982)
